# Xylene degradation - Fibrobacter succinogenes
KEGG pathway fsc00622
Organism: Fibrobacter succinogenes (Prokaryotes > Bacteria > Fibrobacterota > Fibrobacter)
Projected from a reference pathway through KEGG orthologs, so not all of it need apply to this organism.
Only part of this genome's gene assignments is listed here.
Class: Metabolism > Xenobiotics biodegradation and metabolism

[Reactions]
* 4-Hydroxy-2-oxopentanoate => Pyruvate + Acetaldehyde. Acetaldehyde + Pyruvate <=> 4-Hydroxy-2-oxopentanoate (R00750, EC 4.1.3.39). Catalysed by 4-hydroxy 2-oxovalerate aldolase: FSU_2557.
